XMP biosynthesis via de novo pathway in Pseudofrankia asymbiotica

Class: Purine metabolism. Proteins placed by automatic annotation (unreviewed entries).

Sub-pathway: XMP from IMP
Step 1 of 1: IMP dehydrogenase (EC 1.1.1.205). Genes: guaB (BL253_06400, A0A1V2IG70)
  IMP + NAD(+) + H2O = XMP + NADH + H(+) [RHEA:11708]
